Coenzyme A biosynthesis in Chitinophaga arvensicola

Class: Cofactor biosynthesis. Proteins placed by automatic annotation (unreviewed entries).

Sub-pathway: CoA from (R)-pantothenate
Step 1 of 5: pantothenate kinase (EC 2.7.1.33). Genes: coaA (SAMN04488122_2320, A0A1I0R5L7)
  (R)-pantothenate + ATP = (R)-4'-phosphopantothenate + ADP + H(+) [RHEA:16373]
Step 3 of 5: phosphopantothenoylcysteine decarboxylase (EC 4.1.1.36); phosphopantothenate--cysteine ligase (CTP) (EC 6.3.2.5). Genes: coaBC (SAMN04488122_1653, A0A1I0QQT9)
  N-[(R)-4-phosphopantothenoyl]-L-cysteine + H(+) = (R)-4'-phosphopantetheine + CO2 [RHEA:16793]
  (R)-4'-phosphopantothenate + L-cysteine + CTP = N-[(R)-4-phosphopantothenoyl]-L-cysteine + CMP + diphosphate + H(+) [RHEA:19397]
Step 4 of 5: pantetheine-phosphate adenylyltransferase (EC 2.7.7.3). Genes: coaD (SAMN04488122_5579, A0A1I0SAS0)
  (R)-4'-phosphopantetheine + ATP + H(+) = 3'-dephospho-CoA + diphosphate [RHEA:19801]
Step 5 of 5: dephospho-CoA kinase (EC 2.7.1.24). Genes: coaE (SAMN04488122_5600, A0A1I0SAP4)
  3'-dephospho-CoA + ATP = ADP + CoA + H(+) [RHEA:18245]
